A KEGG organism pathway
Organism: Brevundimonas intermedia (Prokaryotes > Bacteria > Alphaproteobacteria > Brevundimonas)
Derived from the reference map by orthology, which does not show that the pathway is active here.
Only part of this genome's gene assignments is listed here.

Reactions:
  L-Methionine => S-Adenosyl-L-methionine. Orthophosphate + Diphosphate + S-Adenosyl-L-methionine <=> ATP + L-Methionine + H2O (R00177, EC 2.5.1.6). Catalysed by S-adenosylmethionine synthetase: metK (ACETKC_14285).
  cis-beta-D-Glucosyl-2-hydroxycinnamate => cis-2-Hydroxycinnamate. cis-beta-D-Glucosyl-2-hydroxycinnamate + H2O <=> cis-2-Hydroxycinnamate + D-Glucose (R04998, EC 3.2.1.21). Catalysed by beta-glucosidase: ACETKC_03880, ACETKC_08235.

This pathway is Biosynthesis of various plant secondary metabolites - Brevundimonas intermedia.
KEGG pathway bir00999
Class: Metabolism > Biosynthesis of other secondary metabolites
